Organism: Danaus plexippus plexippus. Proteins placed by automatic annotation (unreviewed entries).

Other members. Genes: KGM_215764 (A0A212F2P7), KGM_215765 (A0A212F955)

Pathway: tetrahydrobiopterin biosynthesis (cofactor biosynthesis) in Danaus plexippus plexippus.
